Organism: Methylophilales bacterium MBRS-H7. Proteins placed by automatic annotation (unreviewed entries).

Member: UDP-glucose 4-epimerase (EC 5.1.3.2). Genes: VI33_06380 (A0A0H4JCT0)
  UDP-alpha-D-glucose = UDP-alpha-D-galactose [RHEA:22168]

Pathway: galactose metabolism (carbohydrate metabolism) in Methylophilales bacterium MBRS-H7.
